Organism: Cucumis sativus L.
Source: MapMan bin assignment (PLAZA 5.0)

Genes assigned to this bin (3):
- CsaV3_1G032160
- CsaV3_1G032180
- CsaV3_1G032170

MapMan bin: Solute transport > carrier-mediated transport > potassium/sodium cation transporter (HKT)
Identifier: 24.2.19
Parent bin: Solute transport > carrier-mediated transport
